L-arginine biosynthesis II (acetyl cycle)

Organism: Solanum tuberosum
Source: PotatoCyc table of 20230103 (computationally predicted pathway/genome database)

Identifier: ARGSYNBSUB-PWY
Pathway class: L-arginine Biosynthesis
Linked pathways: L-glutamate -> L-glutamate Biosynthesis
Evidence in the reference record: computational

Summary (from the reference record of this pathway):
In bacteria, fungi and plants, arginine is synthesized from ornithine. Ornithine can be formed either from the liner pathway (arginine biosynthesis I (via L-ornithine)), or from the cyclic pathway (depicted here). In the linear pathway, acetylornithine deacetylase (NAOD) is required for releasing ornithine from acetylornithine. NAOD activity has not been reported in plants. In the cyclic pathway, acetylornithine:N-acetylglutamate actyltransferase is required for releasing ornithine from acetylornithine. Arabidopsis homologs have been identified for catalyzing each of the steps in arginine biosynthesis. Yet, none has been demonstrated with enzyme activity experimentally.

Reaction steps:
1. acetyl-CoA + L-glutamate => N-acetyl-L-glutamate + coenzyme A + H+ (EC 2.3.1.1; N-ACETYLTRANSFER-RXN)
   enzyme: N-acetylglutamate synthase, encoded by Soltu.DM.02G027580, Soltu.DM.03G005400, Soltu.DM.09G002560, Soltu.DM.09G024630
2. N-acetyl-L-glutamate + ATP => N-acetylglutamyl-phosphate + ADP (EC 2.7.2.8; ACETYLGLUTKIN-RXN)
   enzyme: acetylglutamate kinase, encoded by Soltu.DM.11G008520
   follows step 5
3. H+ + N-acetylglutamyl-phosphate + NADPH => N-acetyl-L-glutamate 5-semialdehyde + NADP+ + phosphate (EC 1.2.1.38; N-ACETYLGLUTPREDUCT-RXN)
   enzyme: N-acetylglutamylphosphate reductase, encoded by Soltu.DM.01G048220
4. L-glutamate + N-acetyl-L-glutamate 5-semialdehyde <=> N-acetyl-L-ornithine + 2-oxoglutarate (EC 2.6.1.11; ACETYLORNTRANSAM-RXN)
   enzyme: N-acetylornithine aminotransferase, encoded by Soltu.DM.08G009000, Soltu.DM.08G027000, Soltu.DM.09G022970
5. L-glutamate + N-acetyl-L-ornithine => N-acetyl-L-glutamate + L-ornithine (EC 2.3.1.35; GLUTAMATE-N-ACETYLTRANSFERASE-RXN)
   enzyme: acetylornithine acetyltransferase, encoded by Soltu.DM.09G002560
6. 2 ATP + L-glutamine + hydrogen carbonate + H2O => L-glutamate + carbamoyl phosphate + 2 ADP + phosphate + 2 H+ (EC 6.3.5.5; CARBPSYN-RXN)
   enzyme: carbamoyl phosphate synthetase, encoded by Soltu.DM.03G029750, Soltu.DM.06G030720, Soltu.DM.12G025850
7. L-ornithine + carbamoyl phosphate <=> H+ + L-citrulline + phosphate (EC 2.1.3.3; ORNCARBAMTRANSFER-RXN)
   enzyme: ornithine carbamoyltransferase, encoded by Soltu.DM.04G035700, Soltu.DM.12G005310
   follows step 5
8. L-aspartate + L-citrulline + ATP => H+ + L-arginino-succinate + diphosphate + AMP (EC 6.3.4.5; ARGSUCCINSYN-RXN)
   enzyme: argininosuccinate synthase, encoded by Soltu.DM.05G000800
9. L-arginino-succinate => L-arginine + fumarate (EC 4.3.2.1; ARGSUCCINLYA-RXN)
   enzyme: argininosuccinate lyase, encoded by Soltu.DM.04G030930

Genes (16): Soltu.DM.02G027580, Soltu.DM.03G005400, Soltu.DM.09G002560, Soltu.DM.09G024630, Soltu.DM.11G008520, Soltu.DM.01G048220, Soltu.DM.08G009000, Soltu.DM.08G027000, Soltu.DM.09G022970, Soltu.DM.03G029750, Soltu.DM.06G030720, Soltu.DM.12G025850, Soltu.DM.04G035700, Soltu.DM.12G005310, Soltu.DM.05G000800, Soltu.DM.04G030930
